Glycine biosynthesis in Streptococcus parasanguinis ATCC 15912

Class: Amino-acid biosynthesis. Proteins placed by automatic annotation (unreviewed entries).

Sub-pathway: glycine from L-serine
Step 1 of 1: glycine hydroxymethyltransferase (EC 2.1.2.1). Genes: glyA (HMPREF0833_10492, F8DJ01)
  (6R)-5,10-methylene-5,6,7,8-tetrahydrofolate + glycine + H2O = (6S)-5,6,7,8-tetrahydrofolate + L-serine [RHEA:15481]
